Organism: Alkalilimnicola ehrlichii MLHE-1. Proteins placed by automatic annotation (unreviewed entries).

Member: long-chain-acyl-CoA dehydrogenase (EC 1.3.8.8); medium-chain acyl-CoA dehydrogenase (EC 1.3.8.7). Genes: Mlg_2128 (Q0A6R7), Mlg_2124 (Q0A6S1)
  a long-chain 2,3-saturated fatty acyl-CoA + oxidized [electron-transfer flavoprotein] + H(+) = a long-chain (2E)-enoyl-CoA + reduced [electron-transfer flavoprotein] [RHEA:17721]
  a medium-chain 2,3-saturated fatty acyl-CoA + oxidized [electron-transfer flavoprotein] + H(+) = a medium-chain (2E)-enoyl-CoA + reduced [electron-transfer flavoprotein] [RHEA:14477]
Member: 3-hydroxyacyl-CoA dehydrogenase (EC 1.1.1.35). Genes: Mlg_2126 (Q0A6R9), Mlg_2111 (Q0A6T4)
  a (3S)-3-hydroxyacyl-CoA + NAD(+) = a 3-oxoacyl-CoA + NADH + H(+) [RHEA:22432]

Pathway: fatty acid beta-oxidation (lipid metabolism) in Alkalilimnicola ehrlichii MLHE-1.
